Fatty acids biosynthesis in Intestinimonas butyriciproducens AF211

Genome GCF_001454945.1 (Clostridia); 13 of 15 orthologous groups present.

- AccA, Acetyl-CoA carboxylase alpha subunit (COG0825; EC 6.4.1.2): IB211_RS10960 (WP_033118216.1, 270 aa)
- AccB, Biotin carboxyl carrier protein (COG0511): IB211_RS10975 (WP_058118106.1, 144 aa)
- AccD, Acetyl-CoA carboxylase beta subunit (COG0777; EC 6.4.1.2): IB211_RS10965 (WP_058118104.1, 294 aa)
- FabD, Malonyl CoA-acyl carrier protein transacylase (COG0331; EC 2.3.1.39): IB211_RS10945 (WP_033118213.1, 309 aa)
- FabH, 3-oxoacyl-[acyl-carrier-protein] synthase III (COG0332; EC 2.3.1.41;EC 2.3.1.180): IB211_RS10955 (WP_058118103.1, 313 aa)
- FabG, 3-oxoacyl-[acyl-carrier-protein] reductase (COG1028; EC 1.1.1.100): IB211_RS01310 (WP_033119239.1, 244 aa), IB211_RS02090 (WP_058116961.1, 272 aa), IB211_RS03595 (WP_201015147.1, 281 aa), IB211_RS06755 (WP_058117593.1, 244 aa), IB211_RS10940 (WP_058118101.1, 247 aa), IB211_RS11265 (WP_058118145.1, 260 aa)
- FabA, 3-hydroxymyristoyl/3-hydroxydecanoyl-[acyl carrier protein] dehydratase (COG0764; EC 4.2.1.59): IB211_RS10930 (WP_058118099.1, 141 aa)
- FabB, 3-oxoacyl-[acyl-carrier-protein] synthase (COG0304; EC 2.3.1.41): IB211_RS10935 (WP_058118100.1, 413 aa)
- PaaJ, Acetyl-CoA acetyltransferase (COG0183; EC 2.3.1.9): IB211_RS01400 (WP_033118481.1, 392 aa), IB211_RS02770 (WP_033118749.1, 399 aa), IB211_RS02820 (WP_033118372.1, 389 aa), IB211_RS11395 (WP_058118163.1, 390 aa), IB211_RS13965 (WP_058118461.1, 390 aa), IB211_RS15710 (WP_033118289.1, 394 aa)
- FadB, 3-hydroxyacyl-CoA dehydrogenase (COG1250; EC 1.1.1.35): IB211_RS02725 (WP_058117044.1, 283 aa), IB211_RS02830 (WP_033118370.1, 289 aa), IB211_RS11415 (WP_033118709.1, 320 aa), IB211_RS11800 (WP_058118784.1, 283 aa), IB211_RS14010 (WP_058118469.1, 319 aa), IB211_RS15075 (WP_058118601.1, 311 aa)
- CaiD, Enoyl-CoA hydratase/carnithine racemase (COG1024; EC 4.2.1.17;EC 4.2.1.149): IB211_RS02720 (WP_058117043.1, 258 aa), IB211_RS02795 (WP_058117053.1, 256 aa), IB211_RS02805 (WP_033118374.1, 258 aa), IB211_RS04240 (WP_033116350.1, 260 aa), IB211_RS06505 (WP_033116839.1, 260 aa), IB211_RS06860 (WP_058117605.1, 268 aa), IB211_RS11795 (WP_033118609.1, 258 aa), IB211_RS12120 (WP_058118253.1, 261 aa), IB211_RS12165 (WP_033117385.1, 291 aa)
- CaiA, Acyl-CoA dehydrogenase (COG1960; EC 1.3.99.-): IB211_RS04230 (WP_058117243.1, 379 aa), IB211_RS06510 (WP_058117566.1, 381 aa), IB211_RS06845 (WP_033117144.1, 379 aa), IB211_RS08860 (WP_058117839.1, 382 aa), IB211_RS08910 (WP_050617135.1, 380 aa), IB211_RS12150 (WP_058118258.1, 385 aa), IB211_RS12155 (WP_058118259.1, 379 aa), IB211_RS13610 (WP_033119153.1, 380 aa), IB211_RS15270 (WP_058118621.1, 380 aa), IB211_RS16390 (WP_082636085.1, 635 aa)
- AcpP, Acyl carrier protein (COG0236): IB211_RS10355 (WP_033117515.1, 78 aa), IB211_RS10980 (WP_058118107.1, 77 aa)
Not found in this genome: AccC (COG0439), FabI (COG0623)
